MapMan bin: Phytohormone action > signalling peptides > CRP (cysteine-rich-peptide) category > STIG1-peptide activity
Species: Olea europaea
Database: MapMan bin assignment (PLAZA 5.0)
Identifier: 11.10.2.2
Parent bin: Phytohormone action > signalling peptides > CRP (cysteine-rich-peptide) category
Child terms with annotated genes: Phytohormone action > signalling peptides > CRP (cysteine-rich-peptide) category > STIG1-peptide activity > STIG1/GRI-precursor polypeptide (5)

Phytohormone action > signalling peptides > CRP (cysteine-rich-peptide) category > STIG1-peptide activity > STIG1/GRI-precursor polypeptide (5):
Oeu019313.1, Oeu016058.1, Oeu028003.1, Oeu039200.1, Oeu021430.1
